Protein homeostasis > ubiquitin-proteasome system > N-degron pathways > Arg/N-degron pathway > N-terminal modification
Oryza sativa Japonica Group, MapMan bin assignment (MapMan store resource 541)

Identifier: 19.2.1.2.1
Parent bin: Protein homeostasis > ubiquitin-proteasome system > N-degron pathways > Arg/N-degron pathway
Child terms with annotated genes: Protein homeostasis > ubiquitin-proteasome system > N-degron pathways > Arg/N-degron pathway > N-terminal modification > cysteine oxidase (PCO) (13); Protein homeostasis > ubiquitin-proteasome system > N-degron pathways > Arg/N-degron pathway > N-terminal modification > arginyl-tRNA-protein transferase (ATE) (1); Protein homeostasis > ubiquitin-proteasome system > N-degron pathways > Arg/N-degron pathway > N-terminal modification > Nt-glutamine amidase (NTAQ) (1); Protein homeostasis > ubiquitin-proteasome system > N-degron pathways > Arg/N-degron pathway > N-terminal modification > Nt-asparagine amidase (NTAN) (1)

Protein homeostasis > ubiquitin-proteasome system > N-degron pathways > Arg/N-degron pathway > N-terminal modification > cysteine oxidase (PCO) (13):
LOC4335026 LOC4344603 LOC_Os01g40450 LOC4352829 LOC4347335 LOC9268985 LOC9266373 LOC4325656 LOC4333605 LOC4344600 LOC9270299 LOC107276257 LOC4339793

Protein homeostasis > ubiquitin-proteasome system > N-degron pathways > Arg/N-degron pathway > N-terminal modification > arginyl-tRNA-protein transferase (ATE) (1):
LOC4338945

Protein homeostasis > ubiquitin-proteasome system > N-degron pathways > Arg/N-degron pathway > N-terminal modification > Nt-glutamine amidase (NTAQ) (1):
LOC4338665

Protein homeostasis > ubiquitin-proteasome system > N-degron pathways > Arg/N-degron pathway > N-terminal modification > Nt-asparagine amidase (NTAN) (1):
LOC9266522
